A KEGG organism pathway
Organism: Quercus suber (cork oak) (Eukaryotes > Plants > Eudicots > Beech family)
Genes are placed on KEGG's reference pathway by orthology. The organism may not use every step.

Reactions
Long-chain aldehyde => Alkane. Long-chain aldehyde <=> Alkane + CO (R09466, EC 4.1.99.5). Catalysed by aldehyde decarbonylase: 112030629, 112009915, 112018104, 111999683, 111998302, 111998303, 111998304.
Hexadecanoic acid => 16-Hydroxypalmitate. Hexadecanoic acid + [Reduced NADPH---hemoprotein reductase] + Oxygen <=> 16-Hydroxypalmitate + [Oxidized NADPH---hemoprotein reductase] + H2O (R09451, EC 1.14.14.80, 1.14.-.-). Catalysed by fatty acid omega-hydroxylase: 112024208, 111988103; long-chain fatty acid omega-monooxygenase: 112005550.
Feruloyl-CoA + 16-Hydroxypalmitate => 16-Feruloyloxypalmitate. Feruloyl-CoA + 16-Hydroxypalmitate <=> CoA + 16-Feruloyloxypalmitate (R09106, EC 2.3.1.188). Catalysed by omega-hydroxypalmitate O-feruloyl transferase: 112038485, 112027578, 111995736, 112007140, 112001733.
16-Hydroxypalmitate <=> 16-Oxopalmitate (R09448, EC 1.1.-.-). Catalysed by fatty acid omega-hydroxy dehydrogenase: 112040673.
16-Hydroxypalmitate => 10,16-Dihydroxyhexadecanoic acid. 16-Hydroxypalmitate + NADPH + Oxygen + H+ <=> 10,16-Dihydroxyhexadecanoic acid + NADP+ + H2O (R09460, EC 1.14.-.-). Catalysed by cytochrome P450 family 77 subfamily A: 111983145, 112033928.
(9Z)-Octadecenoic acid => 18-Hydroxyoleate. (9Z)-Octadecenoic acid + [Reduced NADPH---hemoprotein reductase] + Oxygen <=> 18-Hydroxyoleate + [Oxidized NADPH---hemoprotein reductase] + H2O (R09452, EC 1.14.14.80). Catalysed by long-chain fatty acid omega-monooxygenase: 112038977; long-chain fatty acid omega-monooxygenase: 112005550.
18-Hydroxyoleate <=> 18-Oxooleate (R09455, EC 1.1.-.-). Catalysed by fatty acid omega-hydroxy dehydrogenase: 112040673.
18-Hydroxyoleate => 9,10-Epoxy-18-hydroxystearate. 18-Hydroxyoleate + Lipid hydroperoxide <=> 9,10-Epoxy-18-hydroxystearate + Alcohol (R09463, EC 1.11.2.3). Catalysed by peroxygenase: 112038515, 111984615, 112006786.
Docosanoic acid => 22-Hydroxydocosanoate. Docosanoic acid + NADPH + Oxygen + H+ <=> 22-Hydroxydocosanoate + NADP+ + H2O (R09454, EC 1.14.-.-). Catalysed by fatty acid omega-hydroxylase: 112034512, 112009780.
22-Hydroxydocosanoate <=> 22-Oxodocosanoate (R09456, EC 1.1.-.-). Catalysed by fatty acid omega-hydroxy dehydrogenase: 112040673.
(9Z)-Octadecenoic acid => 9,10-Epoxystearate. (9Z)-Octadecenoic acid + Lipid hydroperoxide <=> 9,10-Epoxystearate + Alcohol (R09462, EC 1.11.2.3). Catalysed by peroxygenase: 112038515, 111984615, 112006786.
9,10-Epoxystearate => 9,10-Epoxy-18-hydroxystearate. 9,10-Epoxystearate + NADPH + Oxygen + H+ <=> 9,10-Epoxy-18-hydroxystearate + NADP+ + H2O (R09453, EC 1.14.-.-). Catalysed by fatty acid omega-hydroxylase: 112003965, 112020942.
Long-chain acyl-CoA <=> Wax ester (R09474, EC 2.3.1.20). Catalysed by diacylglycerol/phytol O-acyltransferase: 111991020, 111989160, 111989161.
Long-chain acyl-CoA => Long-chain alcohol. Long-chain acyl-CoA + 2 NADPH + 2 H+ <=> Long-chain alcohol + 2 NADP+ + CoA (R10104, EC 1.2.1.84). Catalysed by alcohol-forming fatty acyl-CoA reductase: 112035007, 112018409, 112006012, 112006016, 112006073, 112006078, 111986148, 112008996.

The pathway described above: Cutin, suberine and wax biosynthesis - Quercus suber (cork oak)
KEGG pathway qsu00073
Class: Metabolism > Lipid metabolism
